Peptidoglycan biosynthesis in Shimwellia blattae DSM 4481 = NBRC 105725

Class: Cell wall biogenesis. Proteins placed by automatic annotation (unreviewed entries).

Member: D-alanine--D-alanine ligase (EC 6.3.2.4). Genes: ddlA (EBL_c29420, I2BBV8), ddlB (EBL_c32640, I2BCS3)
  2 D-alanine + ATP = D-alanyl-D-alanine + ADP + phosphate + H(+) [RHEA:11224]
Member: UDP-N-acetylmuramate dehydrogenase (EC 1.3.1.98). Genes: murB (EBL_c37370, I2BE26)
  UDP-N-acetyl-alpha-D-muramate + NADP(+) = UDP-N-acetyl-3-O-(1-carboxyvinyl)-alpha-D-glucosamine + NADPH + H(+) [RHEA:12248]
Member: glutamate racemase (EC 5.1.1.3). Genes: murI (EBL_c38260, I2BEA0)
  L-glutamate = D-glutamate [RHEA:12813]
Member: UDP-N-acetylmuramoyl-L-alanine--D-glutamate ligase (EC 6.3.2.9). Genes: murD (EBL_c32680, I2BCS7)
  UDP-N-acetyl-alpha-D-muramoyl-L-alanine + D-glutamate + ATP = UDP-N-acetyl-alpha-D-muramoyl-L-alanyl-D-glutamate + ADP + phosphate + H(+) [RHEA:16429]
Member: UDP-N-acetylglucosamine 1-carboxyvinyltransferase (EC 2.5.1.7). Genes: murA (EBL_c03880, I2B4R2)
  phosphoenolpyruvate + UDP-N-acetyl-alpha-D-glucosamine = UDP-N-acetyl-3-O-(1-carboxyvinyl)-alpha-D-glucosamine + phosphate [RHEA:18681]
Member: UDP-N-acetylmuramate--L-alanine ligase (EC 6.3.2.8). Genes: murC (EBL_c32650, I2BCS4)
  UDP-N-acetyl-alpha-D-muramate + L-alanine + ATP = UDP-N-acetyl-alpha-D-muramoyl-L-alanine + ADP + phosphate + H(+) [RHEA:23372]
Member: UDP-N-acetylmuramoyl-L-alanyl-D-glutamate--2,6-diaminopimelate ligase (EC 6.3.2.13). Genes: murE (EBL_c32710, I2BCT0)
  UDP-N-acetyl-alpha-D-muramoyl-L-alanyl-D-glutamate + meso-2,6-diaminopimelate + ATP = UDP-N-acetyl-alpha-D-muramoyl-L-alanyl-gamma-D-glutamyl-meso-2,6-diaminopimelate + ADP + phosphate + H(+) [RHEA:23676]
Member: peptidoglycan glycosyltransferase (EC 2.4.99.28). Genes: mrcA (EBL_c02340, I2B4B5), rodA (EBL_c27310, I2BB98), mrcB (EBL_c32130, I2BCM2), ftsW (EBL_c32670, I2BCS6), mtgA (EBL_c03700, K6UTC5)
  [GlcNAc-(1->4)-Mur2Ac(oyl-L-Ala-gamma-D-Glu-L-Lys-D-Ala-D-Ala)](n)-di-trans,octa-cis-undecaprenyl diphosphate + beta-D-GlcNAc-(1->4)-Mur2Ac(oyl-L-Ala-gamma-D-Glu-L-Lys-D-Ala-D-Ala)-di-trans,octa-cis-undecaprenyl diphosphate = [GlcNAc-(1->4)-Mur2Ac(oyl-L-Ala-gamma-D-Glu-L-Lys-D-Ala-D-Ala)](n+1)-di-trans,octa-cis-undecaprenyl diphosphate + di-trans,octa-cis-undecaprenyl diphosphate + H(+) [RHEA:23708]
Member: UDP-N-acetylmuramoyl-tripeptide--D-alanyl-D-alanine ligase (EC 6.3.2.10). Genes: murF (EBL_c32700, I2BCS9)
  D-alanyl-D-alanine + UDP-N-acetyl-alpha-D-muramoyl-L-alanyl-gamma-D-glutamyl-meso-2,6-diaminopimelate + ATP = UDP-N-acetyl-alpha-D-muramoyl-L-alanyl-gamma-D-glutamyl-meso-2,6-diaminopimeloyl-D-alanyl-D-alanine + ADP + phosphate + H(+) [RHEA:28374]
Member: phospho-N-acetylmuramoyl-pentapeptide-transferase (EC 2.7.8.13). Genes: mraY (EBL_c32690, I2BCS8)
  UDP-N-acetyl-alpha-D-muramoyl-L-alanyl-gamma-D-glutamyl-meso-2,6-diaminopimeloyl-D-alanyl-D-alanine + di-trans,octa-cis-undecaprenyl phosphate = di-trans,octa-cis-undecaprenyl diphospho-N-acetyl-alpha-D-muramoyl-L-alanyl-D-glutamyl-meso-2,6-diaminopimeloyl-D-alanyl-D-alanine + UMP [RHEA:28386]
Member: undecaprenyldiphospho-muramoylpentapeptide beta-N-acetylglucosaminyltransferase (EC 2.4.1.227). Genes: murG (EBL_c32660, I2BCS5)
  di-trans,octa-cis-undecaprenyl diphospho-N-acetyl-alpha-D-muramoyl-L-alanyl-D-glutamyl-meso-2,6-diaminopimeloyl-D-alanyl-D-alanine + UDP-N-acetyl-alpha-D-glucosamine = di-trans,octa-cis-undecaprenyl diphospho-[N-acetyl-alpha-D-glucosaminyl-(1->4)]-N-acetyl-alpha-D-muramoyl-L-alanyl-D-glutamyl-meso-2,6-diaminopimeloyl-D-alanyl-D-alanine + UDP + H(+) [RHEA:31227]
Other members. Genes: mrdA1 (EBL_c01610, I2B442), dacD (EBL_c14700, I2B7R8), erfK (EBL_c15090, I2B7V6), ynhG (EBL_c16800, I2B8C0), ftsI (EBL_c17520, I2B8J2), ycfS (EBL_c23880, I2BAC3), mviN (EBL_c24230, I2BAF8), ycbB (EBL_c24950, I2BAM7), dacC (EBL_c25710, I2BAV3), ybiS (EBL_c25870, I2BAW9), mrdA2 (EBL_c27300, I2BB97), dacA (EBL_c27330, I2BBA0), EBL_c31320 (I2BCE7), ftsI (EBL_c32720, I2BCT1)
